Pathway: Cyanoamino acid metabolism - Leishmania enriettii
KEGG pathway lenr00460
Organism: Leishmania enriettii (Eukaryotes > Protists > Euglenozoa > Kinetoplasts)
Genes are placed on KEGG's reference pathway by orthology. The organism may not use every step.
Class: Metabolism > Metabolism of other amino acids

[Reactions]
* L-Aspartate => L-Asparagine. ATP + L-Aspartate + Ammonia <=> AMP + Diphosphate + L-Asparagine (R00483, EC 6.3.1.1). Catalysed by aspartate--ammonia ligase: CUR178_03832 (94171069).
* L-Asparagine => L-Aspartate. L-Asparagine + H2O <=> L-Aspartate + Ammonia (R00485, EC 3.5.1.1). Catalysed by L-asparaginase: CUR178_00477 (94167770), CUR178_06705 (94173874).
* Glycine <=> L-Serine. 5,10-Methylenetetrahydrofolate + Glycine + H2O <=> Tetrahydrofolate + L-Serine (R00945, EC 2.1.2.1). Catalysed by glycine hydroxymethyltransferase: CUR178_04614 (94171831), CUR178_04824 (94172033).
